[NiFe] hydrogenase maturation in Solidesulfovibrio aerotolerans

Class: Protein modification. Proteins placed by automatic annotation (unreviewed entries).

Member. Genes: hypF (GTA51_03240, A0A7C9MJH1)
  C-terminal L-cysteinyl-[HypE protein] + carbamoyl phosphate + ATP + H2O = C-terminal S-carboxamide-L-cysteinyl-[HypE protein] + AMP + phosphate + diphosphate + H(+) [RHEA:55636]
